Organism: Homo sapiens
Evidence: text mining, prediction, high-throughput screens or automatic expansion of pathway diagrams; not curated as such by hand

Text-mined or predicted regulation:
FOXO1 (Forkhead box protein O1) induces transcription of [this gene product] [TFactS, DoRothEA confidence D; PMID 18301748]
Transcription factors without a cited paper, each regulates transcription of [this gene product]: CTCF, ZNF263 [ENCODE-proximal, PAZAR, DoRothEA confidence D]; EGR1, ETS1, FOXP1, HNF4A [PAZAR, DoRothEA confidence D]; GABPA [ENCODE-proximal]; GLYR1, SNAPC4, ZBTB11 [ReMap, DoRothEA confidence D]

Target: RARS1
Identifier: P54136
Protein name: Arginine--tRNA ligase, cytoplasmic